A KEGG organism pathway
Organism: Populus euphratica (Euphrates poplar) (Eukaryotes > Plants > Eudicots > Willow family)
Projected from a reference pathway through KEGG orthologs, so not all of it need apply to this organism.

Interactions and regulation (reference wiring, genes placed by orthology):
- RAD50 binds MRE11.
- RAD50 is linked to NBS1 (relation type not given).
- 105132840 [BRIP1] binds MEI1/105137413 [TOPBP1]/105137966 [TOPBP1].
- 105119625 [BABAM] binds 105128868 [BRE]/105140092 [BRE] and 105133390 [BRCC3].
- 105118053 [BRCA2]/105125913 [BRCA2] binds 105114747 [SHFM1].

Genes:
- 105114186: single-stranded DNA-binding protein, mitochondrial [K03111]
- 105111144: DNA repair protein recA homolog 3, mitochondrial-like isoform X1 [K03553]
- RECA1 (105111260): DNA repair protein recA homolog 1, chloroplastic [K03553]
- 105114869: DNA repair protein recA homolog 3, mitochondrial-like isoform X1 [K03553]
- 105114444: DNA polymerase I A, chloroplastic/mitochondrial-like [K02335; EC 2.7.7.7]
- 105130152: DNA polymerase I A, chloroplastic/mitochondrial-like [K02335; EC 2.7.7.7]
- 105135468: uncharacterized protein LOC105135468 isoform X1 [K03655; EC 5.6.2.4]
- RAD50 (105110325): DNA repair protein RAD50 [K10866; EC 3.6.-.-]
- MRE11 (105139687): double-strand break repair protein MRE11 isoform X1 [K10865]
- NBS1 (105142710): nijmegen breakage syndrome 1 protein [K10867]
- ATM (105128541): serine/threonine-protein kinase ATM [K04728; EC 2.7.11.1]
- BRCA1 (105141262): protein BREAST CANCER SUSCEPTIBILITY 1 homolog [K10683]
- BARD1 (105125619): protein BREAST CANCER SUSCEPTIBILITY 1 homolog [K10683]
- 105132840: Fanconi anemia group J protein homolog isoform X1 [K15362; EC 5.6.2.3]
- 105137413: BRCT domain-containing protein At4g02110-like [K10728]
- MEI1 (105109415): DNA topoisomerase 2-binding protein 1 isoform X1 [K10728]
- 105137966: BRCT domain-containing protein At4g02110-like isoform X1 [K10728]
- 105119625: uncharacterized protein LOC105119625 [K20776]
- 105128868: BRCA1-A complex subunit BRE-like isoform X1 [K12173]
- 105140092: BRCA1-A complex subunit BRE-like isoform X1 [K12173]
- 105133390: lys-63-specific deubiquitinase BRCC36-like [K11864; EC 3.4.19.-]
- 105118053: protein BREAST CANCER SUSCEPTIBILITY 2 homolog B-like [K08775]
- 105125913: protein BREAST CANCER SUSCEPTIBILITY 2 homolog B-like [K08775]
- 105114747: probable 26S proteasome complex subunit sem1-1 [K10881]
- 105114663: replication protein A 70 kDa DNA-binding subunit A-like [K07466]
- 105128185: replication protein A 70 kDa DNA-binding subunit E-like [K07466]
- RPA70B (105112548): replication protein A 70 kDa DNA-binding subunit B [K07466]
- RPA32B (105139278): replication protein A 32 kDa subunit B-like isoform X1 [K10739]
- 105114815: replication protein A 32 kDa subunit B-like [K10739]
- 105109342: replication protein A 32 kDa subunit A-like [K10739]
- 105130497: replication protein A 32 kDa subunit A-like [K10739]
- 105110766: replication protein A 14 kDa subunit A-like [K10740]
- 105125445: replication protein A 14 kDa subunit B-like [K10740]
- RAD51 (105136310): LOW QUALITY PROTEIN: DNA repair protein RAD51 homolog [K04482]
- RAD51C (105132345): DNA repair protein RAD51 homolog 3 isoform X1 [K10870]
- 105119914: DNA repair protein RAD51 homolog 3-like isoform X1 [K10870]
- XRCC3 (105139286): DNA repair protein XRCC3 homolog [K10880]
- 105134453: SNF2 domain-containing protein CLASSY 3-like [K10875; EC 5.6.2.-]
- 105142041: SNF2 domain-containing protein CLASSY 3 [K10875; EC 5.6.2.-]
- 105134667: SNF2 domain-containing protein CLASSY 3-like isoform X1 [K10875; EC 5.6.2.-]
- 105131257: SNF2 domain-containing protein CLASSY 3-like [K10875; EC 5.6.2.-]
- 105110267: SNF2 domain-containing protein CLASSY 1-like isoform X1 [K10875; EC 5.6.2.-]
- RAD54 (105112473): protein CHROMATIN REMODELING 25 [K10875; EC 5.6.2.-]
- 105130373: DNA polymerase delta catalytic subunit [K02327; EC 2.7.7.7]
- 105131769: DNA polymerase delta small subunit-like isoform X1 [K02328]
- 105111224: DNA polymerase delta small subunit-like isoform X1 [K02328]
- 105117328: DNA polymerase delta small subunit-like isoform X1 [K02328]
- POLD3 (105109677): uncharacterized protein LOC105109677 isoform X1 [K03504]
- POLD4 (105119334): DNA polymerase delta subunit 4 [K03505]
- 105139617: DNA polymerase delta subunit 4-like [K03505]
- 105114528: ATP-dependent DNA helicase Q-like 4A [K10901; EC 5.6.2.4]
- RECQL3 (105124080): ATP-dependent DNA helicase Q-like 3 isoform X1 [K10901; EC 5.6.2.4]
- 105130366: DNA topoisomerase 3-alpha isoform X1 [K03165; EC 5.6.2.1]
- 105115983: DNA topoisomerase 3-alpha-like isoform X1 [K03165; EC 5.6.2.1]
- 105107691: DNA topoisomerase 3-beta isoform X1 [K03165; EC 5.6.2.1]
- MUS81 (105137900): crossover junction endonuclease MUS81 isoform X1 [K08991; EC 3.1.22.-]
- EME1B (105126402): crossover junction endonuclease EME1B-like isoform X1 [K10882; EC 3.1.22.-]

The pathway described above: Homologous recombination - Populus euphratica (Euphrates poplar)
KEGG pathway peu03440
Class: Genetic Information Processing > Replication and repair

Homologous recombination (HR) is essential for the accurate repair of DNA double-strand breaks (DSBs), potentially lethal lesions. HR takes place in the late S-G2 phase of the cell cycle and involves the generation of a single-stranded region of DNA, followed by strand invasion, formation of a Holliday junction, DNA synthesis using the intact strand as a template, branch migration and resolution. It is investigated that RecA/Rad51 family proteins play a central role. The breast cancer susceptibility protein Brca2 and the RecQ helicase BLM (Bloom syndrome mutated) are tumor suppressors that maintain genome integrity, at least in part, through HR.
